RNA processing > pre-mRNA splicing > spliceosome assembly and disassembly > RNA helicase activities > RNA helicase (Prp16)
Zostera marina, MapMan bin assignment (PLAZA 5.0)

Identifier: 16.2.7.1.6
Parent bin: RNA processing > pre-mRNA splicing > spliceosome assembly and disassembly > RNA helicase activities

Genes assigned to this bin (1):
- Zosma03g23100
